Organism: Arachis duranensis
Source: PlantRegMap
Method: promoter motif matches that lie in conserved elements or pass the FunTFBS conservation filter

Targets with a functional binding site (FunTFBS) (64):
Aradu.14ANW, Aradu.14MFH, Aradu.17F9I, Aradu.1ED5Z, Aradu.22UQS, Aradu.237HP, Aradu.28MTX, Aradu.3V9VW, Aradu.46VDC, Aradu.5BX1F, Aradu.5VS0D, Aradu.68XYR, Aradu.6U7NW, Aradu.6Z3S5, Aradu.82VY6, Aradu.8E66C, Aradu.8XK1K, Aradu.AKZ9C, Aradu.AS44H, Aradu.AT0C1, Aradu.B33TG, Aradu.B3D9E, Aradu.B5JI0, Aradu.B9XZH, Aradu.BU3V6,
Aradu.C3IET, Aradu.C442U, Aradu.CA6YX, Aradu.D0HA0, Aradu.DE1GH, Aradu.DI6PG, Aradu.DVE7S, Aradu.FJZ7Z, Aradu.G40TW, Aradu.G957G, Aradu.GW6SP, Aradu.H49AM, Aradu.H4H2K, Aradu.I73XP, Aradu.I940M, Aradu.JBU5E, Aradu.K9R11, Aradu.LCP0L, Aradu.M3IBW, Aradu.MW8ED, Aradu.N7633, Aradu.PAZ8D, Aradu.PU0PL, Aradu.Q1NTT, Aradu.R3QHB,
Aradu.SMW23, Aradu.TD814, Aradu.TUT46, Aradu.U2CEK, Aradu.U481X, Aradu.V8FCP, Aradu.VI1X4, Aradu.W4FQN, Aradu.WIA05, Aradu.WLT5P, Aradu.WM9ZG, Aradu.X5WR6, Aradu.YJ46E, Aradu.YV0F0

Targets with a motif in a conserved element (161):
Aradu.ZUI3P Aradu.TEX7K Aradu.3D1T0 Aradu.9L9TA Aradu.74HXY Aradu.ZVA36 Aradu.73C42 Aradu.WCT8F Aradu.4E6H2 Aradu.G676K Aradu.G8KED Aradu.BI9F2 Aradu.ZVZ8N Aradu.RUD50 Aradu.QIR0Y Aradu.L5NS4 Aradu.Q9ST3 Aradu.G1U36 Aradu.V39AV Aradu.Q6PYQ Aradu.E6TFI Aradu.RM7DE Aradu.YXS2M Aradu.CNU6V Aradu.1P3MF
Aradu.TP6ZL Aradu.401JR Aradu.HP9LA Aradu.JF3WA Aradu.G31GN Aradu.DAN0Y Aradu.YSK4E Aradu.Z4MY7 Aradu.S02LS Aradu.G8VJM Aradu.II0SS Aradu.7HR5N Aradu.93EIR Aradu.KA3UP Aradu.ZUG9I Aradu.J6I78 Aradu.4FY9C Aradu.N1X53 Aradu.P47CH Aradu.M5T0T Aradu.IY6CW Aradu.MW6JM Aradu.ZNS35 Aradu.L4AW6 Aradu.VYS5C
Aradu.618TJ Aradu.JLJ0X Aradu.VRG75 Aradu.CYF2K Aradu.4C25F Aradu.21NS7 Aradu.1K9RY Aradu.Z2H09 Aradu.8M6EJ Aradu.RHR30 Aradu.94VE8 Aradu.E6Z8G Aradu.7VN3M Aradu.L9N61 Aradu.TVK0N Aradu.586VX Aradu.GJB7M Aradu.NKW7Y Aradu.RBQ3X Aradu.H6SBR Aradu.C8SSW Aradu.QU2E1 Aradu.LV4I2 Aradu.VL4PN Aradu.6I754
Aradu.U0T6A Aradu.S6F46 Aradu.0291B Aradu.G2GUD Aradu.1UD2A Aradu.PKV39 Aradu.J5UK5 Aradu.JF3DE Aradu.ZA3DU Aradu.G0DW8 Aradu.IU67T Aradu.Y3HMA Aradu.T5RWU Aradu.8N4M9 Aradu.87NGS Aradu.NLX2J Aradu.PXZ8J Aradu.0K64L Aradu.04U7A Aradu.CL9Y0 Aradu.UF4PG Aradu.3N6EN Aradu.MCK4G Aradu.S1HAS Aradu.73S33
Aradu.C718S Aradu.AU57K Aradu.EB16E Aradu.8E8GF Aradu.ZU6K4 Aradu.YQH51 Aradu.LGL00 Aradu.HQ535 Aradu.E4VZP Aradu.05WJ3 Aradu.JR8JR Aradu.MTB7U Aradu.UP5AZ Aradu.P5D7L Aradu.YX4XP Aradu.CVS4L Aradu.DYF0M Aradu.SSH0X Aradu.IM8YW Aradu.7C6M7 Aradu.7908M Aradu.KGM18 Aradu.325NR Aradu.YP5U6 Aradu.6G002
Aradu.ET2TE Aradu.GCC2N Aradu.E1ME9 Aradu.3P5HB Aradu.2H1TE Aradu.B1VPF Aradu.0Q088 Aradu.SZB2Z Aradu.IU0EI Aradu.YZ9KD Aradu.P6666 Aradu.Y1F2J Aradu.38CEE Aradu.I567U Aradu.AS2C0 Aradu.QQA9A Aradu.V0N0W Aradu.Q1CYX Aradu.0YP72 Aradu.V73WK Aradu.UPY7V Aradu.RYB7F Aradu.WH0G7 Aradu.B5D0F Aradu.E9Y4N
Aradu.U14K2 Aradu.I71PE Aradu.P432A Aradu.27T3V Aradu.46JIY Aradu.7X7M7 Aradu.K2GMJ Aradu.W2B0A Aradu.V1AME Aradu.BVL00 Aradu.Z5J27

Regulon: Aradu.VSE1D targets
